Ubiquinone and other terpenoid-quinone biosynthesis - Chelatococcus sp. CO-6
KEGG pathway chel00130
Organism: Chelatococcus sp. CO-6 (Prokaryotes > Bacteria > Alphaproteobacteria > Chelatococcus)
Derived from the reference map by orthology, which does not show that the pathway is active here.
Class: Metabolism > Metabolism of cofactors and vitamins

Ubiquinone (UQ), also called coenzyme Q, and plastoquinone (PQ) are electron carriers in oxidative phosphorylation and photosynthesis, respectively. The quinoid nucleus of ubiquinone is derived from the shikimate pathway; 4-hydroxybenzoate is directly formed from chorismate in bacteria, while it can be formed from either chorismate or tyrosine in yeast. The following biosynthesis of terpenoid moiety involves reactions of prenylation, decarboxylation, and three hydroxylations alternating with three methylations. The order of these reactions are somewhat different between bacteria and yeast. Phylloquinone (vitamin K1), menaquinone (vitamin K2), and tocopherol (vitamin E) are fat-soluble vitamins. Phylloquinone is a compound present in all photosynthetic plants serving as a cofactor for photosystem I-mediated electron transport. Menaquinone is an obligatory component of the electron-transfer pathway in bacteria.

Ubiquinone biosynthesis, O2-independent, prokaryotes, chorismate (+ polyprenyl-PP) => ubiquinol (module M00989, partly present):
1. Chorismate <=> 4-Hydroxybenzoate. Reaction R01302. No gene is listed for this step.
2. 4-Hydroxybenzoate + all-trans-Polyprenyl diphosphate => 4-Hydroxy-3-polyprenylbenzoate. all-trans-Polyprenyl diphosphate + 4-Hydroxybenzoate <=> 4-Hydroxy-3-polyprenylbenzoate + Diphosphate (R05000, EC 2.5.1.39). Catalysed by 4-hydroxybenzoate polyprenyltransferase: AL346_12885.
3. 4-Hydroxy-3-polyprenylbenzoate => 2-Polyprenylphenol. 2-Polyprenylphenol + CO2 <=> 4-Hydroxy-3-polyprenylbenzoate (R04985, EC 4.1.1.98). Catalysed by 4-hydroxy-3-polyprenylbenzoate decarboxylase: AL346_21265; flavin prenyltransferase: AL346_21260.
4. 2-Polyprenylphenol => 2-Polyprenyl-6-hydroxyphenol. 2-Polyprenylphenol + Prephenate + Acceptor <=> 2-Polyprenyl-6-hydroxyphenol + Phenylpyruvate + CO2 + Reduced acceptor (R13439, EC 1.97.1.15). Catalysed by 2-(all-trans-polyprenyl)phenol 6-hydroxylase (prephenate) UbiU: AL346_21275; 2-(all-trans-polyprenyl)phenol 6-hydroxylase (prephenate) UbiV: AL346_21280.
5. 2-Polyprenyl-6-hydroxyphenol => 2-Polyprenyl-6-methoxyphenol. 2-Polyprenyl-6-hydroxyphenol + S-Adenosyl-L-methionine <=> 2-Polyprenyl-6-methoxyphenol + S-Adenosyl-L-homocysteine (R08769, EC 2.1.1.222). Catalysed by 2-polyprenyl-6-hydroxyphenyl methylase / 3-demethylubiquinone-9 3-methyltransferase: AL346_09665.
6. 2-Polyprenyl-6-methoxyphenol => 2-Methoxy-6-all-trans-polyprenyl-1,4-benzoquinol. 2-Polyprenyl-6-methoxyphenol + Prephenate + Acceptor <=> 2-Methoxy-6-all-trans-polyprenyl-1,4-benzoquinol + Phenylpyruvate + CO2 + Reduced acceptor (R13440, EC 1.97.1.15). Catalysed by 2-(all-trans-polyprenyl)phenol 6-hydroxylase (prephenate) UbiU: AL346_21275; 2-(all-trans-polyprenyl)phenol 6-hydroxylase (prephenate) UbiV: AL346_21280.
7. 2-Methoxy-6-all-trans-polyprenyl-1,4-benzoquinol => 5-Methoxy-2-methyl-3-(all-trans-polyprenyl)benzene-1,4-diol. S-Adenosyl-L-methionine + 2-Methoxy-6-all-trans-polyprenyl-1,4-benzoquinol <=> S-Adenosyl-L-homocysteine + 5-Methoxy-2-methyl-3-(all-trans-polyprenyl)benzene-1,4-diol (R09737, EC 2.1.1.201). Catalysed by demethylmenaquinone methyltransferase / 2-methoxy-6-polyprenyl-1,4-benzoquinol methylase: AL346_07380.
8. 5-Methoxy-2-methyl-3-(all-trans-polyprenyl)benzene-1,4-diol => 3-Demethylubiquinol. 5-Methoxy-2-methyl-3-(all-trans-polyprenyl)benzene-1,4-diol + Prephenate + Acceptor <=> 3-Demethylubiquinol + Phenylpyruvate + CO2 + Reduced acceptor (R13441, EC 1.97.1.15). Catalysed by 2-(all-trans-polyprenyl)phenol 6-hydroxylase (prephenate) UbiU: AL346_21275; 2-(all-trans-polyprenyl)phenol 6-hydroxylase (prephenate) UbiV: AL346_21280.
9. 3-Demethylubiquinol => Ubiquinol. S-Adenosyl-L-methionine + 3-Demethylubiquinol <=> S-Adenosyl-L-homocysteine + Ubiquinol (R12657, EC 2.1.1.64). Catalysed by 2-polyprenyl-6-hydroxyphenyl methylase / 3-demethylubiquinone-9 3-methyltransferase: AL346_09665.

Further reactions:
Demethylmenaquinol => Menaquinol. Demethylmenaquinol + S-Adenosyl-L-methionine <=> Menaquinol + S-Adenosyl-L-homocysteine (R09736, EC 2.1.1.163). Catalysed by demethylmenaquinone methyltransferase / 2-methoxy-6-polyprenyl-1,4-benzoquinol methylase: AL346_07380.
2-Polyprenyl-6-methoxyphenol => 2-Methoxy-6-all-trans-polyprenyl-1,4-benzoquinol. 2-Polyprenyl-6-methoxyphenol + Oxygen <=> 2-Methoxy-6-all-trans-polyprenyl-1,4-benzoquinol + H2O (R12658, EC 1.14.13.-). Catalysed by 2-octaprenyl-6-methoxyphenol hydroxylase: AL346_08485, AL346_17440.
Phylloquinone => Phylloquinol. Phylloquinone + NADH + H+ <=> Phylloquinol + NAD+ (R03816, EC 1.6.5.2). Catalysed by NAD(P)H dehydrogenase (quinone): AL346_10145; NAD(P)H dehydrogenase (quinone): AL346_13335, AL346_21935; NAD(P)H dehydrogenase (quinone): AL346_10860.
Menaquinone => Menaquinol. Menaquinone + H+ + NADH <=> Menaquinol + NAD+ (R02964, EC 1.6.5.2). Catalysed by NAD(P)H dehydrogenase (quinone): AL346_10145; NAD(P)H dehydrogenase (quinone): AL346_13335, AL346_21935; NAD(P)H dehydrogenase (quinone): AL346_10860.
3-(4-Hydroxyphenyl)pyruvate => Homogentisate. 3-(4-Hydroxyphenyl)pyruvate + Oxygen <=> Homogentisate + CO2 (R02521, EC 1.13.11.27). Catalysed by 4-hydroxyphenylpyruvate dioxygenase: AL346_03870.
2-Polyprenyl-6-methoxyphenol + Oxygen <=> 2-Polyprenyl-6-methoxy-1,4-benzoquinone + H2O (R08773, EC 1.14.13.-). Catalysed by 2-octaprenyl-6-methoxyphenol hydroxylase: AL346_08485, AL346_17440.
2-Polyprenyl-6-methoxy-1,4-benzoquinone + S-Adenosyl-L-methionine <=> 2-Polyprenyl-3-methyl-6-methoxy-1,4-benzoquinone + S-Adenosyl-L-homocysteine (R08774). Catalysed by demethylmenaquinone methyltransferase / 2-methoxy-6-polyprenyl-1,4-benzoquinol methylase: AL346_07380.

Other genes on the map:
AL346_21270: sterol-binding protein [K24843]
AL346_03780: NAD(P)H dehydrogenase
